Ubiquinone biosynthesis in Ignatzschineria indica

Class: Cofactor biosynthesis. Proteins placed by automatic annotation (unreviewed entries).

Member: 4-hydroxybenzoate polyprenyltransferase (EC 2.5.1.39). Genes: ubiA (DC082_09390, A0A2U2AI87)
  all-trans-octaprenyl diphosphate + 4-hydroxybenzoate = 4-hydroxy-3-(all-trans-octaprenyl)benzoate + diphosphate [RHEA:27782]
Member: 2-methoxy-6-polyprenyl-1,4-benzoquinol methylase (EC 2.1.1.201); demethylmenaquinone methyltransferase (EC 2.1.1.163). Genes: ubiE (DC082_04255, A0A2U2ANN5)
  a 2-methoxy-6-(all-trans-polyprenyl)benzene-1,4-diol + S-adenosyl-L-methionine = a 5-methoxy-2-methyl-3-(all-trans-polyprenyl)benzene-1,4-diol + S-adenosyl-L-homocysteine + H(+) [RHEA:28286]
  a 2-demethylmenaquinol + S-adenosyl-L-methionine = a menaquinol + S-adenosyl-L-homocysteine + H(+) [RHEA:42640]
Member: 4-hydroxy-3-polyprenylbenzoate decarboxylase (EC 4.1.1.98). Genes: ubiD (DC082_07535, A0A2U2AII9)
  a 4-hydroxy-3-(all-trans-polyprenyl)benzoate + H(+) = a 2-(all-trans-polyprenyl)phenol + CO2 [RHEA:41680]
Member: 3-demethylubiquinol 3-O-methyltransferase (EC 2.1.1.64); 2-polyprenyl-6-hydroxyphenol methylase (EC 2.1.1.222). Genes: ubiG (DC082_07100, A0A2U2AK27)
  a 3-demethylubiquinol + S-adenosyl-L-methionine = a ubiquinol + S-adenosyl-L-homocysteine + H(+) [RHEA:44380]
  a 3-(all-trans-polyprenyl)benzene-1,2-diol + S-adenosyl-L-methionine = a 2-methoxy-6-(all-trans-polyprenyl)phenol + S-adenosyl-L-homocysteine + H(+) [RHEA:31411]
Other members. Genes: DC082_08465 (A0A2U2AJ27), DC082_08460 (A0A2U2AJ43), DC082_04250 (A0A2U2ANG6), ubiK (DC082_04595, A0A2U2ANM3)
